Organism: Davidia involucrata
Source: MapMan bin assignment (PLAZA 5.0)

Component (2):
Dinv13059, Dinv44727

Component (1):
Dinv36547

MapMan bin: RNA processing > RNA modification > tRNA methylation > TRM9-TRM112 tRNA uridine-methyltransferase complex
Identifier: 16.5.7.4
Parent bin: RNA processing > RNA modification > tRNA methylation
Child terms with annotated genes: RNA processing > RNA modification > tRNA methylation > TRM9-TRM112 tRNA uridine-methyltransferase complex > component TRM9 (2); RNA processing > RNA modification > tRNA methylation > TRM9-TRM112 tRNA uridine-methyltransferase complex > component TRM112 (1)
